Alternate Carbon Metabolism in Mycoplasma bovis PG45
Subsystem of EMBL GEMs Mycoplasma bovis PG45, a genome-scale metabolic model of Mycoplasma bovis PG45. It holds 31 reactions and 16 genes.
The model file names no subsystems; reactions are grouped by the subsystem or pathway that their identifiers have in BiGG, VMH, KEGG or MetaCyc, so a group may be only a fragment of its pathway.

1. N-acetyl-D-mannosamine kinase, EC 2.7.1.60
   N-Acetyl-D-mannosamine + ATP -> N-Acetyl-D-mannosamine 6-phosphate + ADP + H+  (cytosol)
   Genes: hprK

2. N-acetylmannosamine 6-phosphate epimerase, EC 5.1.3.9
   N-Acetyl-D-mannosamine 6-phosphate <-> N-Acetyl-D-glucosamine 6-phosphate  (cytosol)

3. L-ascorbate 6-phosphate lactonase, EC 3.1.1.-
   L-ascorbate-6-phosphate + H2O -> 3-keto-L-gulonate-6-phosphate + H+  (cytosol)

4. 3-keto-L-gulonate 6-phosphate decarboxylase, EC 4.1.1.85
   3-keto-L-gulonate-6-phosphate + H+ -> CO2 + L-Xylulose 5-phosphate  (cytosol)
   Genes: MBOVPG45_RS03620

5. L-xylulose 5-phosphate 3-epimerase, EC 5.1.3.22
   L-Xylulose 5-phosphate -> L-Ribulose 5-phosphate  (cytosol)
   Genes: MBOVPG45_RS03610 or MBOVPG45_RS03615

6. L-ribulose-phosphate 4-epimerase, EC 5.1.3.4
   L-Ribulose 5-phosphate <-> D-Xylulose 5-phosphate  (cytosol)
   Genes: MBOVPG45_RS03610

7. Fatty acid oxidation (Butanoyl-CoA )
   Butanoyl-CoA + Flavin adenine dinucleotide oxidized + H2O + Nicotinamide adenine dinucleotide -> Acetoacetyl-CoA + Flavin adenine dinucleotide reduced + H+ + Nicotinamide adenine dinucleotide - reduced  (cytosol)

8. Fructose-1-phosphate kinase, EC 2.7.1.56
   ATP + D-Fructose 1-phosphate -> ADP + D-Fructose 1,6-bisphosphate + H+  (cytosol)
   Genes: MBOVPG45_RS00130

9. Hydroxypyruvate isomerase, EC 5.3.1.22
   Hydroxypyruvate <-> 2-Hydroxy-3-oxopropanoate  (cytosol)

10. Tartronate semialdehyde reductase, EC 1.1.1.60
   2-Hydroxy-3-oxopropanoate + H+ + Nicotinamide adenine dinucleotide - reduced <-> (R)-Glycerate + Nicotinamide adenine dinucleotide  (cytosol)

11. Hydroxypyruvate reductase (NADH), EC 1.1.1.81
   H+ + Hydroxypyruvate + Nicotinamide adenine dinucleotide - reduced -> (R)-Glycerate + Nicotinamide adenine dinucleotide  (cytosol)
   Genes: MBOVPG45_RS00800

12. Phytase (periplasm)
   6 H2O + Myo-Inositol hexakisphosphate -> Myo-Inositol + 6 Phosphate  (periplasm)

13. Phosphomannomutase, EC 5.4.2.8
   D-Mannose 1-phosphate <-> D-Mannose 6-phosphate  (cytosol)
   Genes: MBOVPG45_RS01750

14. Mannose 6-phosphate phosphatase
   H2O + D-Mannose 6-phosphate -> D-Mannose + Phosphate  (cytosol)
   Genes: MBOVPG45_RS03910

15. Hexokinase (D-mannose:ATP), EC 2.7.1.7
   ATP + D-Mannose -> ADP + H+ + D-Mannose 6-phosphate  (cytosol)

16. Phosphopentomutase, EC 5.4.2, 5.4.2.2, 5.4.2.7
   Alpha-D-Ribose 1-phosphate <-> Alpha-D-Ribose 5-phosphate  (cytosol)
   Genes: MBOVPG45_RS01845

17. Ribose 5-phosphate phosphatase
   H2O + Alpha-D-Ribose 5-phosphate -> Phosphate + D-Ribose  (cytosol)
   Genes: MBOVPG45_RS03910

18. Ribokinase, EC 2.7.1.15
   ATP + D-Ribose -> ADP + H+ + Alpha-D-Ribose 5-phosphate  (cytosol)

19. Phosphopentomutase 2 (deoxyribose), EC 5.4.2.7
   2-Deoxy-D-ribose 1-phosphate <-> 2-Deoxy-D-ribose 5-phosphate  (cytosol)
   Genes: MBOVPG45_RS01845

20. Deoxyribose-phosphate aldolase, EC 4.1.2.4
   2-Deoxy-D-ribose 5-phosphate -> Acetaldehyde + Glyceraldehyde 3-phosphate  (cytosol)
   Genes: deoC

21. UDPglucose--hexose-1-phosphate uridylyltransferase, EC 2.7.7.12
   Alpha-D-Galactose 1-phosphate + UDPglucose <-> D-Glucose 1-phosphate + UDPgalactose  (cytosol)

22. Phosphoglucomutase, EC 5.4.2.5
   D-Glucose 1-phosphate <-> D-Glucose 6-phosphate  (cytosol)
   Genes: gpmI

23. Xylose isomerase, EC 5.3.1.5
   D-Glucose <-> D-Fructose  (cytosol)

24. Hexokinase (D-fructose:ATP), EC 2.7.1.4
   ATP + D-Fructose -> ADP + D-Fructose 6-phosphate + H+  (cytosol)

25. D-fructose 6-phosphate phosphatase
   D-Fructose 6-phosphate + H2O -> D-Fructose + Phosphate  (cytosol)
   Genes: MBOVPG45_RS03910

26. Acetate-CoA ligase (ADP-forming), EC 6.2.1.13
   ATP + Coenzyme A + Propionate (n-C3:0) -> ADP + Phosphate + Propanoyl-CoA  (cytosol)

27. Phosphate acetyltransferase, EC 2.3.1.8
   Phosphate + Propanoyl-CoA -> Coenzyme A + Propanoyl phosphate  (cytosol)
   Genes: MBOVPG45_RS00750

28. Propionate kinase, EC 2.7.2.15
   ADP + Propanoyl phosphate <-> ATP + Propionate (n-C3:0)  (cytosol)
   Genes: MBOVPG45_RS00755 or MBOVPG45_RS01610

29. Glycerol-3-phosphate dehydrogenase (NADP), EC 1.1.1.94
   Glycerol 3-phosphate + Nicotinamide adenine dinucleotide phosphate <-> Dihydroxyacetone phosphate + H+ + Nicotinamide adenine dinucleotide phosphate - reduced  (cytosol)
   Genes: MBOVPG45_RS00275

30. Glycerol-3-phosphatase, EC 3.1.3.21
   Glycerol 3-phosphate + H2O -> Glycerol + Phosphate  (cytosol)
   Genes: MBOVPG45_RS03910

31. Glycerol kinase, EC 2.7.1.30
   ATP + Glycerol -> ADP + Glycerol 3-phosphate + H+  (cytosol)
   Genes: glpK

Genes: hprK, deoC, MBOVPG45_RS03910, MBOVPG45_RS00130, MBOVPG45_RS00275, glpK, MBOVPG45_RS00800, MBOVPG45_RS03620, gpmI, MBOVPG45_RS01750, MBOVPG45_RS00755, MBOVPG45_RS01610, MBOVPG45_RS01845, MBOVPG45_RS00750, MBOVPG45_RS03610, MBOVPG45_RS03615